Pathway: Inflammatory bowel disease - Trachypithecus francoisi (Francois's langur)
KEGG pathway tfn05321
Organism: Trachypithecus francoisi (Francois's langur) (Eukaryotes > Animals > Mammals > Primates)
Derived from the reference map by orthology, which does not show that the pathway is active here.
Class: Human Diseases > Immune disease

Interactions and regulation (reference wiring, genes placed by orthology):
  TLR5 activates NFKB1/RELA.
  NFKB1/RELA induces expression of TNF.
  117086043 [TLR2] activates NFKB1/RELA.
  TLR4 activates NFKB1/RELA.
  IFNG activates IFNGR1/IFNGR2.
  IFNGR1/IFNGR2 activates STAT1.
  STAT1 induces expression of TBX21.
  TBX21 inhibits and induces expression of IL4 and IL5.
  TBX21 induces expression of IL12RB2.
  IL12RB2 activates STAT4.
  IL12RB2 indirectly induces expression of IL18R1/IL18RAP.
  STAT4 induces expression of IL2.
  IL18R1/IL18RAP indirectly activates JUN and NFKB1/RELA.
  JUN induces expression of IFNG.
  NFKB1/RELA induces expression of IFNG.
  NFKB1/RELA induces expression of IL12A/IL12B.
  IL12A/IL12B activates IL12RB2 and IL12RB1.
  IL12RB1 activates STAT4.
  IL12RB1 indirectly induces expression of IL18R1/IL18RAP.
  117086946 [MHC2] group (117086946 [MHC2], 117086957 [MHC2], 117087000 [MHC2], 117087003 [MHC2], 117087004 [MHC2], 117087005 [MHC2], 117087006 [MHC2], 117087014 [MHC2], 117087019 [MHC2], 117087020 [MHC2], 117087023 [MHC2], 117087025 [MHC2], 117087026 [MHC2], 117089150 [MHC2]) activates 117072419 [TRBV]/117072420 [TRBV].
  TGFB1/TGFB2/TGFB3 indirectly activates SMAD2/SMAD3.
  IL6 indirectly activates STAT3.
  STAT3 induces expression of IL21/117089946 [IL21].
  IL21/117089946 [IL21] activates IL21R group (IL21R, 117068759 [IL21R], 117099254 [IL21R], 117099282 [IL21R]).
  IL21R group activates STAT3.
  STAT3 indirectly activates IL23R.
  IL23R activates STAT3.
  STAT3 induces expression of RORC and RORA.
  RORA induces expression of IL17A/IL17F and IL22.
  RORC induces expression of IL17A/IL17F and IL22.
  FOXP3 inhibits RORC.
  IL23A activates IL23R and IL12RB1.
  IL12RB1 activates STAT3.
  IL4 activates IL4R and IL2RG.
  IL2RG activates STAT6.
  STAT6 induces expression of GATA3 and IL10.
  GATA3 indirectly induces expression of IL4.
  GATA3 induces expression of IL5 and IL13.
  GATA3 indirectly inhibits IFNG.
  IL4R activates STAT6.
  MAF induces expression of IL4.
  NFATC1 induces expression of IL4.
  TGFB1/TGFB2/TGFB3 indirectly activates FOXP3.

Genes:
  NFKB1 (117085710): nuclear factor NF-kappa-B p105 subunit isoform X1 [K02580]
  TNF (117086926): tumor necrosis factor isoform X1 [K03156]
  IL1A (117062187): interleukin-1 alpha [K04383]
  NFATC1 (117064215): nuclear factor of activated T-cells, cytoplasmic 1 isoform X1 [K04446]
  JUN (117091985): transcription factor AP-1 [K04448]
  SMAD2 (117063928): mothers against decapentaplegic homolog 2 isoform X1 [K04500]
  IL1B (117062188): interleukin-1 beta [K04519]
  IFNG (117089783): interferon gamma [K04687]
  STAT3 (117066962): signal transducer and activator of transcription 3 isoform X1 [K04692]
  RELA (117081405): transcription factor p65 [K04735]
  IL12RB1 (117074814): interleukin-12 receptor subunit beta-1 isoform X1 [K05063]
  IL12RB2 (117092067): interleukin-12 receptor subunit beta-2 isoform X1 [K05064]
  IL23R (117092066): interleukin-23 receptor [K05065]
  IL2RG (117077624): cytokine receptor common subunit gamma isoform X1 [K05070]
  IL4R (117087558): interleukin-4 receptor subunit alpha isoform X1 [K05071]
  117068759: interleukin-21 receptor-like [K05075]
  IL21R (117087560): interleukin-21 receptor isoform X1 [K05075]
  117099254: interleukin-21 receptor-like [K05075]
  117099282: interleukin-21 receptor-like [K05075]
  IFNGR1 (117097473): interferon gamma receptor 1 isoform X1 [K05132]
  IFNGR2 (117095714): interferon gamma receptor 2 isoform X1 [K05133]
  IL18R1 (117062280): interleukin-18 receptor 1 isoform X1 [K05173]
  IL18RAP (117062279): interleukin-18 receptor accessory protein [K05174]
  IL6 (117072793): interleukin-6 isoform X1 [K05405]
  IL12A (117079203): interleukin-12 subunit alpha [K05406]
  IL12B (117065537): interleukin-12 subunit beta [K05425]
  IL23A (117089933): interleukin-23 subunit alpha [K05426]
  IL5 (117065890): interleukin-5 [K05428]
  IL2 (117084792): interleukin-2 [K05429]
  IL4 (117065885): interleukin-4 [K05430]
  IL21 (117085868): interleukin-21 [K05434]
  117089946: interleukin-21 [K05434]
  IL13 (117065886): interleukin-13 [K05435]
  IL10 (117076749): interleukin-10 [K05443]
  IL22 (117091029): interleukin-22 [K05445]
  IL17A (117088711): interleukin-17A [K05489]
  IL17F (117088712): interleukin-17F [K05494]
  117086946: HLA class II histocompatibility antigen, DR beta 5 chain-like isoform X1 [K06752]
  117086957: HLA class II histocompatibility antigen, DRB1 beta chain-like isoform X1 [K06752]
  117087000: mamu class II histocompatibility antigen, DR alpha chain [K06752]
  117087003: HLA class II histocompatibility antigen, DR beta 5 chain-like isoform X1 [K06752]
  117087004: DLA class II histocompatibility antigen, DR-1 beta chain-like isoform X1 [K06752]
  117087005: HLA class II histocompatibility antigen, DQ alpha 2 chain [K06752]
  117087006: LOW QUALITY PROTEIN: HLA class II histocompatibility antigen, DQ beta 1 chain [K06752]
  117087014: HLA class II histocompatibility antigen, DO beta chain [K06752]
  117087019: HLA class II histocompatibility antigen, DM beta chain [K06752]
  117087020: HLA class II histocompatibility antigen, DM alpha chain isoform X1 [K06752]
  117087023: HLA class II histocompatibility antigen, DO alpha chain isoform X1 [K06752]
  117087025: HLA class II histocompatibility antigen, DP alpha 1 chain [K06752]
  117087026: HLA class II histocompatibility antigen, DP beta 1 chain [K06752]
  117089150: HLA class II histocompatibility antigen, DR beta 5 chain isoform X1 [K06752]
  RORA (117070561): nuclear receptor ROR-alpha isoform X1 [K08532]
  RORC (117076098): RAR-related orphan receptor gamma [K08534]
  MAF (117088090): transcription factor Maf [K09035]
  117086043: toll-like receptor 2 [K10159]
  TLR4 (117098762): toll-like receptor 4 isoform X1 [K10160]
  FOXP3 (117083982): forkhead box P3 [K10163]
  NOD2 (117087773): nucleotide-binding oligomerization domain-containing protein 2 isoform X1 [K10165]
  TBX21 (117067136): T-box protein 21 [K10166]
  TLR5 (117074436): toll-like receptor 5 [K10168]
  117072419: T-cell receptor beta chain V region [K10785]
  117072420: T-cell receptor beta chain V region [K10785]
  STAT1 (117094713): signal transducer and activator of transcription 1-alpha/beta [K11220]
  STAT4 (117094711): signal transducer and activator of transcription 4 isoform X1 [K11222]
  STAT6 (117089901): signal transducer and activator of transcription 6 isoform X1 [K11225]
  TGFB1 (117075968): transforming growth factor beta-1 proprotein isoform X1 [K13375]
  TGFB2 (117074794): transforming growth factor beta-2 proprotein isoform X1 [K13376]
  TGFB3 (117069299): transforming growth factor beta-3 proprotein [K13377]
  GATA3 (117082877): GATA-binding protein 3 [K17895]
  SMAD3 (117070466): mothers against decapentaplegic homolog 3 isoform X1 [K23605]
